TUBGCP2: predicted functional interactions
Reactome functional interaction network. Organism: Homo sapiens.

- TUBGCP2 has a predicted functional interaction (classifier score) with HSPA1B (0.90), HSPA8 (0.90), RPS3 (0.88), TUBA1B (0.96), TUBB2A (0.93).